Organism: Cupriavidus necator H16. Proteins placed by automatic annotation (unreviewed entries).

Member: 3-hydroxyisobutyrate dehydrogenase (EC 1.1.1.31). Genes: H16_B1750 (Q0K0E2), H16_B1190 (Q0K1Z3)
  3-hydroxy-2-methylpropanoate + NAD(+) = 2-methyl-3-oxopropanoate + NADH + H(+) [RHEA:17681]

Pathway: L-valine degradation (amino-acid degradation) in Cupriavidus necator H16.
